Mitochondrial pyruvate metabolism

Organism: Aegilops umbellulata
Source: Plant Reactome R-AUM-1119351; GO: pyruvate catabolic process (GO:0042867)

Inferred computationally, by protein orthology, from the curated rice pathway; names of forms and residue numbers follow that pathway's proteins.

Part of: Generation of precursor metabolites and energy

Steps:

Step 1. pyruvate + CoA-SH + NAD+ => acetyl-CoA + CO2 + NADH + H+
Reaction: PYR + CoA-SH + NAD+ → Ac-CoA + CO2 + NADH + H+
Takes place in: mitochondrial matrix
Enzyme or catalyst: PDH complex, obsolete pyruvate dehydrogenase activity
Where:
  PYR = pyruvate
  CoA-SH = coenzyme A(4-)
  Ac-CoA = acetyl-CoA(4-)
  PDH complex = complex of 12 LPD E3:FAD complex, 20 PDH E1 heterotetramer, 20 PDH E2 trimer
  LPD E3:FAD complex = complex of FAD, LPDE3-1 (LOC_OS01G22520.1) (AeUmb.TA1851.r1.1UG0006600)
  PDH E1 heterotetramer = complex of 2 Ghost homologue of PDHE1A, 2 Ghost homologue of PDHE1B, 2 FAD
  PDH E2 trimer = complex of 3 Ghost homologue of PDHE2
Leads on, in another pathway, to: oxaloacetate + acetyl-CoA + H2O => citrate + CoA-SH (in TCA cycle (plant))

Participating genes (1): AeUmb.TA1851.r1.1UG0006600